RNA degradation - Shewanella litorisediminis
KEGG pathway slit03018
Organism: Shewanella litorisediminis (Prokaryotes > Bacteria > other Gammaproteobacteria > Shewanella)
Derived from the reference map by orthology, which does not show that the pathway is active here.
Class: Genetic Information Processing > Folding, sorting and degradation

[Genes]
* rppH (JQC75_04085): RNA pyrophosphohydrolase [K08311; EC 3.6.1.-]
* rne (JQC75_10175): ribonuclease E [K08300; EC 3.1.26.12]
* rhlB (JQC75_16455): ATP-dependent RNA helicase RhlB [K03732; EC 5.6.2.7]
* eno (JQC75_04990): phosphopyruvate hydratase [K01689; EC 4.2.1.11]
* pnp (JQC75_04625): polyribonucleotide nucleotidyltransferase [K00962; EC 2.7.7.8]
* JQC75_01860: DEAD/DEAH box helicase [K11927; EC 5.6.2.7]
* JQC75_03805: DEAD/DEAH box helicase [K11927; EC 5.6.2.7]
* JQC75_12485: DEAD/DEAH box helicase [K11927; EC 5.6.2.7]
* JQC75_12695: DEAD/DEAH box helicase [K11927; EC 5.6.2.7]
* JQC75_14020: DEAD/DEAH box helicase [K11927; EC 5.6.2.7]
* rnr (JQC75_15770): ribonuclease R [K12573; EC 3.1.13.1]
* JQC75_02455: DEAD/DEAH box helicase [K05592; EC 5.6.2.7]
* recQ (JQC75_01565): DNA helicase RecQ [K03654; EC 5.6.2.4]
* rho (JQC75_16465): transcription termination factor Rho [K03628]
* dnaK (JQC75_13025): molecular chaperone DnaK [K04043]
* groL (JQC75_16005): chaperonin GroEL [K04077; EC 5.6.1.7]
* hfq (JQC75_15530): RNA chaperone Hfq [K03666]
* ppk1 (JQC75_10285): polyphosphate kinase 1 [K00937; EC 2.7.4.1]
* pcnB (JQC75_03665): polynucleotide adenylyltransferase PcnB [K00970; EC 2.7.7.19]
